# Methane metabolism - Candidatus Nanosynbacter lyticus
KEGG pathway sox00680
Organism: Candidatus Nanosynbacter lyticus (Prokaryotes > Bacteria > Bacteria incertae sedis > Nanosynbacter)
The steps and any description are KEGG's general ones. This genome's genes are matched to them by orthology.
Class: Metabolism > Energy metabolism

Reactions:
Glycine => L-Serine. 5,10-Methylenetetrahydrofolate + Glycine + H2O <=> Tetrahydrofolate + L-Serine (R00945, EC 2.1.2.1). Catalysed by glycine hydroxymethyltransferase: glyA (TM7x_02970).
2-Phospho-D-glycerate <=> Phosphoenolpyruvate. 2-Phospho-D-glycerate <=> Phosphoenolpyruvate + H2O (R00658, EC 4.2.1.11). Catalysed by enolase 1/2/3: eno (TM7x_01645).
Glycerone phosphate <=> D-Fructose 1,6-bisphosphate. D-Fructose 1,6-bisphosphate <=> Glycerone phosphate + D-Glyceraldehyde 3-phosphate (R01068, EC 4.1.2.13). Catalysed by fructose-bisphosphate aldolase, class II: TM7x_02420.
L-Serine => 5,10-Methylenetetrahydromethanopterin. L-Serine + 5,6,7,8-Tetrahydromethanopterin <=> 5,10-Methylenetetrahydromethanopterin + Glycine + H2O (R09099, EC 2.1.2.1). Catalysed by glycine hydroxymethyltransferase: glyA.
2-Phospho-D-glycerate <=> 3-Phospho-D-glycerate (R01518, EC 5.4.2.11). Catalysed by 2,3-bisphosphoglycerate-dependent phosphoglycerate mutase: TM7x_03065.
